baicalein degradation (hydrogen peroxide detoxification)

Organism: Cucumis melo
Source: MuskmelonCyc enzyme list, placed on PMN pathways by enzyme name (computationally predicted pathway/genome database)

Identifier: PWY-7214
Pathway class: Phenylpropanoid Derivative Degradation; Reactive Oxygen Species Degradation
Linked pathways: baicalin -> baicalein metabolism
Expected taxonomic range: Viridiplantae
Expected taxonomic range: Viridiplantae
References: PMID 12232215, 2152793, 20870416, 8593473, 10858442, 9575222, 10473572, 2643477

Summary (from the reference record of this pathway):
The degradation of baicalein, a main flavone found in the genus Scutellaria, is part of a novel and rapid detoxification process of hydrogen peroxide generated in oxidative bursts. Oxidative bursts are caused by mechanical damage or pathogen attacks and constitute a first response in plant defense [PMID 12232215]. Reactive oxygen species (ROS) are known to inhibit spore germination of fungal pathogens and are generally recognized for lowering pathogen viability. However, if not maintained at a non-lethal level hydrogen peroxide may cause irreparable oxidative damage to its host. Except for the hypersensitive response, which causes the death of host cells and creates a barrier against pathogens [PMID 2152793], plants need to keep a low level of ROS through the enzymatic action of peroxidases and catalases [PMID 20870416]. The first step in the pathway is the deglucuronidation of baicalin to baicalein catalyzed by the baicalin β-D-glucuronidase (baicalinase) (see baicalein metabolism), [PMID 8593473], [PMID 10858442]. This reaction produces baicalein which is an potent antifungal and antiviral agent. In addition baicalein is, besides luteolin, also the only substrate for anionic cell-wall associated peroxidases which catalyze its oxidation to 6,7-dehydrobaicalein. Three baicalein specific peroxidases have been cloned and characterized to date [PMID 9575222] [PMID 10473572]. Peroxidase 1 is special in a sense that, upon stress, it not only acts as an enzyme but also as an structural protein that covalently cross-links with lignincellulose and in doing so reinforces the stability of the cell wall. In the presence of hydrogen peroxide peroxidase 1 becomes insoluble, hence, acts like defense-related structural proteins (extensins and proline-rich proteins) [PMID 2643477]. This reaction is catalyzed by peroxidase itself and efficiently consummates hydrogen peroxide. The other two baicalein specific peroxidases (peroxidase 2 and 3) remain soluble upon stress, hence act not as structural proteins but also efficiently detoxify hydrogen peroxide. The pathway is activated in a short time after exposure to stress. It was proposed that the constitutive presence of the peroxidases and the substrates, i.e. baicalein allow for such a rapid response as the peroxidases are not up-regulated under stress [PMID 10473572].

Steps:
1. baicalin + H2O => baicalein + D-glucopyranuronate (EC 3.2.1.167; RXN-11760)
   no enzyme is linked to this step in the database
2. baicalein + hydrogen peroxide => 6,7-dehydrobaicalein + 2 H2O (EC 1.11.1.7; RXN-14240)
   enzyme: baicalein peroxidase, encoded by MELO3C000772.2, MELO3C021297.2

Genes (2): MELO3C000772.2, MELO3C021297.2
